Glutathione metabolism - Levilactobacillus namurensis
KEGG pathway lna00480
Organism: Levilactobacillus namurensis (Prokaryotes > Bacteria > Bacilli > Levilactobacillus)
Genes are placed on KEGG's reference pathway by orthology. The organism may not use every step.
Class: Metabolism > Metabolism of other amino acids

[Reactions]
  L-Glutamate => gamma-L-Glutamyl-L-cysteine. ATP + L-Glutamate + L-Cysteine <=> ADP + Orthophosphate + gamma-L-Glutamyl-L-cysteine (R00894, EC 6.3.2.2). Catalysed by glutamate---cysteine ligase: RIN67_08965.
  NADPH + Glutathione disulfide => NADP+ + Glutathione. 2 Glutathione + NADP+ <=> Glutathione disulfide + NADPH + H+ (R00115, EC 1.8.1.7). Catalysed by glutathione reductase (NADPH): RIN67_00395, RIN67_10795, RIN67_12475.
  Glutathione => Glutathione disulfide. Hydrogen peroxide + 2 Glutathione <=> Glutathione disulfide + 2 H2O (R00274, EC 1.11.1.9). Catalysed by glutathione peroxidase: RIN67_10840.
  Cys-Gly => Glycine + L-Cysteine. Cys-Gly + H2O <=> L-Cysteine + Glycine (R00899, EC 3.4.11.2). Catalysed by aminopeptidase N: RIN67_04085.
  R-S-Cysteinylglycine => S-Substituted L-cysteine + Glycine. R-S-Cysteinylglycine + H2O <=> S-Substituted L-cysteine + Glycine (R04951, EC 3.4.11.2). Catalysed by aminopeptidase N: RIN67_04085.
  NADP+ => NADPH. 6-Phospho-D-gluconate + NADP+ <=> D-Ribulose 5-phosphate + CO2 + NADPH + H+ (R01528, EC 1.1.1.44). Catalysed by 6-phosphogluconate dehydrogenase: gndA (RIN67_00970), gnd (RIN67_07555).
  NADP+ => NADPH. beta-D-Glucose 6-phosphate + NADP+ <=> D-Glucono-1,5-lactone 6-phosphate + NADPH + H+ (R02736, EC 1.1.1.363, 1.1.1.49). Catalysed by glucose-6-phosphate 1-dehydrogenase: zwf (RIN67_00980).
